# Solute transport > carrier-mediated transport > MFS superfamily > OCT family > organic cation transporter (OCT)

Organism: Asparagus officinalis
Source: MapMan bin assignment (PLAZA 5.0)

Genes assigned to this bin (7):
- evm.TU.AsparagusV1_01.3565.V1.1
- evm.TU.AsparagusV1_03.1053.V1.1
- evm.TU.AsparagusV1_03.1077.V1.1
- evm.TU.AsparagusV1_03.1078.V1.1
- evm.TU.AsparagusV1_04.545.V1.1
- evm.TU.AsparagusV1_06.252.V1.1
- evm.TU.AsparagusV1_07.3839.V1.1

Identifier: 24.2.2.3.2
Parent bin: Solute transport > carrier-mediated transport > MFS superfamily > OCT family
